Organism: Picrophilus oshimae DSM 9789 DSM 9790, genome GCF_000008265.1 (Thermoplasmatota); 1 of 7 orthologous groups of one pathway present.

- PncA, Ureidoacrylate amidohydrolase (COG1335; EC 3.5.1.110): PTO_RS00605 (WP_048059405.1, 210 aa), PTO_RS03290 (WP_011177422.1, 191 aa), PTO_RS03555 (WP_011177472.1, 176 aa), PTO_RS04000 (WP_011177560.1, 176 aa)
  (1) (Z)-3-ureidoacrylate + H2O + H(+) = (Z)-3-aminoacrylate + NH4(+) + CO2. (2) (Z)-2-methylureidoacrylate + H2O + H(+) = (Z)-2-methylaminoacrylate + NH4(+) + CO2
Not found in this genome: SsuD (COG2141), RidA (COG0251), NfnB (COG0778), YdfG (COG4221), RutF (COG1853), UraA (COG2233)

Pathway or system: Pyrimidine degradation.
